# Phytohormone action > abscisic acid > perception and signalling > signal transducer (AIP2)

Organism: Ananas comosus
Source: MapMan bin assignment (PLAZA 5.0)

Genes assigned to this bin (1):
- LOC109725913 (E3 ubiquitin-protein ligase AIP2)

Identifier: 11.1.2.2
Parent bin: Phytohormone action > abscisic acid > perception and signalling
